A KEGG organism pathway
Organism: Sulfurifustis variabilis (Prokaryotes > Bacteria > other Gammaproteobacteria > Sulfurifustis)
Derived from the reference map by orthology, which does not show that the pathway is active here.

## Reaction sequence 1
(1) Sulfate <=> Adenylyl sulfate. ATP + Sulfate <=> Diphosphate + Adenylyl sulfate (R00529, EC 2.7.7.4). Catalysed by sulfate adenylyltransferase: SVA_3563.
(2) Adenylyl sulfate <=> Sulfite. AMP + Sulfite + FAD <=> Adenylyl sulfate + FADH2 (R08553, EC 1.8.99.2). Catalysed by adenylylsulfate reductase, subunit A: SVA_2607, SVA_3565; adenylylsulfate reductase, subunit B: SVA_2608, SVA_3564.
(3) Sulfite <=> Protein-trisulfide. Protein-trisulfide + NAD+ + 3 H2O <=> Protein dithiol + Sulfite + NADH + H+ (R00861, EC 1.8.1.22). Catalysed by dissimilatory sulfite reductase alpha subunit: SVA_0258, SVA_1954; dissimilatory sulfite reductase beta subunit: SVA_0259, SVA_1955; dissimilatory sulfite reductase flavoprotein subunit: SVA_1962.
(4) Protein-trisulfide <=> Hydrogen sulfide. Hydrogen sulfide + Protein dithiol + 2 p-Benzoquinone <=> Protein-trisulfide + 2 Hydroquinone (R13227, EC 1.8.5.10). Catalysed by [DsrC]-trisulfide reductase subunit M: SVA_1960; [DsrC]-trisulfide reductase subunit K: SVA_1961; [DsrC]-trisulfide reductase subunit J: SVA_1963; [DsrC]-trisulfide reductase subunit P: SVA_1965.

## Further reactions
Adenylyl sulfate => 3'-Phosphoadenylyl sulfate. ATP + Adenylyl sulfate <=> ADP + 3'-Phosphoadenylyl sulfate (R00509, EC 2.7.1.25). Catalysed by adenylylsulfate kinase: SVA_2039.
L-Serine => O-Acetyl-L-serine. L-Serine + Acetyl-CoA <=> O-Acetyl-L-serine + CoA (R00586, EC 2.3.1.30). Catalysed by serine O-acetyltransferase: SVA_1570.
Thiosulfate => Sulfate. Thiosulfate + 5 H2O + 8 Ferricytochrome c <=> 2 Sulfate + 8 Ferrocytochrome c + 10 H+ (R10151). Catalysed by L-cysteine S-thiosulfotransferase: SVA_3002; L-cysteine S-thiosulfotransferase: SVA_2999; S-sulfosulfanyl-L-cysteine sulfohydrolase: SVA_3003.
Hydrogen sulfide => Sulfur. Hydrogen sulfide + 2 Ferricytochrome c <=> Sulfur + 2 Ferrocytochrome c + 2 H+ (R09499, EC 1.8.2.3). Catalysed by sulfide dehydrogenase [flavocytochrome c] flavoprotein chain: SVA_0066, SVA_3595.
Sulfate <=> Adenylyl sulfate. ADP + Sulfate <=> Orthophosphate + Adenylyl sulfate (R00530, EC 2.7.7.5). Catalysed by sulfate adenylyltransferase (ADP) / ATP adenylyltransferase: SVA_1021.
3'-Phosphoadenylyl sulfate => Adenylyl sulfate. 3'-Phosphoadenylyl sulfate + H2O <=> Adenylyl sulfate + Orthophosphate (R00508, EC 3.1.3.7). Catalysed by 3'(2'), 5'-bisphosphate nucleotidase: SVA_3741.
O-Succinyl-L-homoserine + Hydrogen sulfide => Succinate + L-Homocysteine. O-Succinyl-L-homoserine + Hydrogen sulfide <=> L-Homocysteine + Succinate (R01288, EC 2.5.1.-). Catalysed by O-succinylhomoserine sulfhydrylase: SVA_0726.
Hydrogen sulfide => Polysulfide. n Hydrogen sulfide + n Quinone <=> Polysulfide + n Hydroquinone (R10152, EC 1.8.5.4). Catalysed by sulfide:quinone oxidoreductase: SVA_1781, SVA_2675, SVA_3205.
S-Sulfanylglutathione => Sulfite. S-Sulfanylglutathione + Oxygen + H2O <=> Glutathione + Sulfite (R08678, EC 1.13.11.18). Catalysed by sulfur dioxygenase: SVA_0968.
Sulfite => Sulfate. Sulfite + Quinone + H2O <=> Sulfate + Hydroquinone (R11487, EC 1.8.5.6). Catalysed by sulfite dehydrogenase (quinone) subunit SoeA: SVA_2737; sulfite dehydrogenase (quinone) subunit SoeB: SVA_2736; sulfite dehydrogenase (quinone) subunit SoeC: SVA_2734.
Methanethiol => Hydrogen sulfide. Methanethiol + Oxygen + H2O <=> Hydrogen sulfide + Formaldehyde + Hydrogen peroxide (R01851, EC 1.8.3.4). Catalysed by methanethiol oxidase: SVA_0838.
Methanethiol => Dimethyl sulfide. S-Adenosyl-L-methionine + Methanethiol <=> S-Adenosyl-L-homocysteine + Dimethyl sulfide (R11546, EC 2.1.1.334). Catalysed by methanethiol S-methyltransferase: SVA_3646.
Thiosulfate => Sulfite. Thiosulfate + Cyanide ion <=> Sulfite + Thiocyanate (R01931, EC 2.8.1.1). Catalysed by thiosulfate/3-mercaptopyruvate sulfurtransferase: SVA_1948, SVA_2137, SVA_3195, SVA_3761.
L-Homoserine => O-Succinyl-L-homoserine. Succinyl-CoA + L-Homoserine <=> CoA + O-Succinyl-L-homoserine (R01777, EC 2.3.1.46). Catalysed by homoserine O-succinyltransferase/O-acetyltransferase: SVA_3773.
Trithionate + HO- + NAD+ + 2 H2O <=> 3 HSO3- + NADH + H+ (R00295, EC 1.8.1.22). Catalysed by dissimilatory sulfite reductase alpha subunit: SVA_0258, SVA_1954; dissimilatory sulfite reductase beta subunit: SVA_0259, SVA_1955; dissimilatory sulfite reductase flavoprotein subunit: SVA_1962.

## Other genes on the map
SVA_1854: nitrate ABC transporter substrate-binding protein [K15553]
SVA_1856: ABC transporter permease [K15554]
SVA_1855: sulfonate ABC transporter ATP-binding lipoprotein [K15555; EC 7.6.2.14]

The pathway described above: Sulfur metabolism - Sulfurifustis variabilis
KEGG pathway sva00920
Class: Metabolism > Energy metabolism

## Modules complete in this genome
Sulfur oxidation, SOX system, thiosulfate => sulfate (M00595)
